One subsystem of 2490854.3 (emmamglass/ProbioticsAndWomensHealth), a genome-scale metabolic model of Prevotella koreensis: 18 reactions and 15 genes.
The model file names no subsystems; reactions are grouped by the subsystem or pathway that their identifiers have in BiGG, VMH, KEGG or MetaCyc, so a group may be only a fragment of its pathway.
Identifiers like pfus:ADJ77_01170 are KEGG genes, often of other species, which seem to stand in for this genome's matching genes.

- SHCHC -> H2O + Succinylbenzoate in the cytosol. (1R,6R)-6-hydroxy-2-succinylcyclohexa-2,4-diene-1-carboxylate hydrolyase (2-succinylbenzoate-forming) (EC 4.2.1.113), encoded by pfus:ADJ77_01170.
- Succinylbenzoate + ATP + CoA -> Succinylbenzoyl-CoA + PPi + AMP + H+ in the cytosol. O-Succinylbenzoate:CoA ligase (AMP-forming) (EC 6.2.1.26), encoded by pru:PRU_1682 or bao:BAMF_2859.
- H+ + Succinylbenzoyl-CoA <-> H2O + 1,4-Dihydroxy-2-naphthoyl-CoA in the cytosol. Naphthoate Synthase (EC 4.1.3.36), encoded by poc:NCTC13071_01463.
- 1,4-Dihydroxy-2-naphthoyl-CoA + H2O -> 1-4-Dihydroxy-2-naphthoate + CoA + H+ in the cytosol. 1,4-dihydroxy-2-naphthoyl-CoA hydrolase (EC 3.1.2.28), encoded by pru:PRU_1687.
- Phytyl diphosphate + 1-4-Dihydroxy-2-naphthoate -> Demethylphylloquinone + CO2 + PPi + 2 H+ in the cytosol. rxn04673 (EC 2.5.1.-), encoded by pru:PRU_1360.
- Demethylphylloquinone + S-Adenosyl-L-methionine -> Vitamin K1 + S-Adenosyl-homocysteine + H+ in the cytosol. rxn04674 (EC 2.1.1.163), encoded by pdt:Prede_2547 or poc:NCTC13071_01451 or tmm:Tmari_1396.
- 2-Polyprenyl-6-methoxy-1,4-benzoquinone + S-Adenosyl-L-methionine <-> 2-Polyprenyl-3-methyl-6-methoxy-1,4-benzoquinone + S-Adenosyl-homocysteine + H+ in the cytosol. R08774 (EC 2.1.1.201), encoded by pdt:Prede_2547 or poc:NCTC13071_01451 or tmm:Tmari_1396.
- 2dmmq7 + S-Adenosyl-L-methionine <-> mql7 + S-Adenosyl-homocysteine + H+ in the cytosol. S-Adenosyl-L-Methione:Demethylmenaquinone Methyltransferase (EC 2.1.1.163), encoded by pdt:Prede_2547 or poc:NCTC13071_01451 or tmm:Tmari_1396.
- Demethylmenaquinol + S-Adenosyl-L-methionine <-> Menaquinol + S-Adenosyl-homocysteine + H+ in the cytosol. S-adenosyl-L-methione:demethylmenaquinol methyltransferase (EC 2.1.1.163), encoded by pdt:Prede_2547 or poc:NCTC13071_01451 or tmm:Tmari_1396.
- 2-Octaprenyl-3-methyl-5-hydroxy-6-methoxy-1,4-benzoquinone + S-Adenosyl-L-methionine <-> Ubiquinone-8 + S-Adenosyl-homocysteine + 3 H+ in the cytosol. R05614 (EC 2.1.1.64), encoded by aqa:D1815_04455.
- 2-Octaprenyl-6-hydroxyphenol + S-Adenosyl-L-methionine <-> 2-Octaprenyl-6-methoxyphenol + S-Adenosyl-homocysteine + H+ in the cytosol. S-Adenosyl-L-Methionine:3-(All-Trans-Octaprenyl)Benzene-1,2-Diol 2-O-Methyltransferase (EC 2.1.1.222), encoded by aqa:D1815_04455.
- 3-Polyprenylcatechol + S-Adenosyl-L-methionine <-> 2-Polyprenyl-6-methoxyphenol + S-Adenosyl-homocysteine + H+ in the cytosol. S-Adenosyl-L-Methionine:3-Polyprenylcatechol 1-O-Methyltransferase; (EC 2.1.1.-, 2.1.1.222), encoded by aqa:D1815_04455.
- 2-Polyprenyl-3-methyl-5-hydroxy-6-methoxy-1,4-benzoquinone + S-Adenosyl-L-methionine <-> S-Adenosyl-homocysteine + Q in the cytosol. R08781 (EC 2.1.1.114, 2.1.1.64), encoded by aqa:D1815_04455.
- Chorismate <-> Isochorismate in the cytosol. Menf (EC 5.4.4.2, 5.4.99.6), encoded by pru:PRU_1686.
- 2-Oxoglutarate + Isochorismate + H+ -> CO2 + 2-Succinyl-5-enolpyruvyl-6-hydroxy-3-cyclohexene-1-carboxylate in the cytosol. Sephchc Synthase (EC 2.2.1.9), encoded by pru:PRU_1685.
- 2-Octaprenyl-6-methoxy-1,4-benzoquinone + S-Adenosyl-L-methionine -> 2-Octaprenyl-3-methyl-6-methoxy-1,4-benzoquinone + S-Adenosyl-homocysteine + H+ in the cytosol. rxn03397_c (EC 2.1.1.201), encoded by pdt:Prede_2547 or poc:NCTC13071_01451 or tmm:Tmari_1396.
- 2-Oxoglutarate + L-Tyrosine <-> L-Glutamate + p-hydroxyphenylpyruvate in the cytosol. Tyrosine Transaminase (EC 2.6.1.1, 2.6.1.5, 2.6.1.57), encoded by tta:Theth_1270 or mdv:C5Q96_00430.
- 4-Hydroxybenzoyl-CoA + H2O -> 4-Hydroxybenzoate + CoA + H+ in the cytosol. 4-Hydroxybenzoyl-CoA hydrolase (EC 3.1.2.23), encoded by msx:AU14_00735.

Subsystem: Ubiquinone and other terpenoid-quinone biosynthesis